Organism: Glycine max
Source: MapMan bin assignment (PLAZA 5.0)

Genes assigned to this bin (2):
- Glyma.13G225100
- LOC100786396 (probable C-terminal domain small phosphatase)

MapMan bin: Protein modification > phosphorylation > protein aspartate phosphatase superfamily > FCP phosphatase families > subcluster D phosphatase
Identifier: 18.4.26.1.2
Parent bin: Protein modification > phosphorylation > protein aspartate phosphatase superfamily > FCP phosphatase families
